Pathway: Proteasome - Streptomyces scabiei
KEGG pathway scb03050
Organism: Streptomyces scabiei (Prokaryotes > Bacteria > Actinomycetota > Streptomyces)
The steps and any description are KEGG's general ones. This genome's genes are matched to them by orthology.
Class: Genetic Information Processing > Folding, sorting and degradation

Genes
arc (SCAB_73441): AAA ATPase [K13527]
pcrA (SCAB_73481): 20S proteasome alpha-subunit [K03432; EC 3.4.25.1]
prcB (SCAB_73471): 20S proteasome beta-subunit precursor [K03433; EC 3.4.25.1]
